Organism: Halovulum dunhuangense. Proteins placed by automatic annotation (unreviewed entries).

Sub-pathway: L-alanine and anthranilate from L-kynurenine
Step 1 of 1: kynureninase (EC 3.7.1.3). Genes: kynU (HMH01_11760, A0A849L4N6)
  L-kynurenine + H2O = anthranilate + L-alanine + H(+) [RHEA:16813]
  3-hydroxy-L-kynurenine + H2O = 3-hydroxyanthranilate + L-alanine + H(+) [RHEA:25143]

Pathway: L-kynurenine degradation (amino-acid degradation) in Halovulum dunhuangense.
